Polyprenyl Metabolism in Lysinimicrobium soli NBRC 109394
Subsystem of EMBL GEMs Lysinimicrobium soli NBRC 109394, a genome-scale metabolic model of Lysinimicrobium soli NBRC 109394. It holds 4 reactions and 1 gene.
The model file names no subsystems; reactions are grouped by the subsystem or pathway that their identifiers have in BiGG, VMH, KEGG or MetaCyc, so a group may be only a fragment of its pathway.

1. DCPDPS
   Farnesyl diphosphate + 7 Isopentenyl diphosphate => 7 Diphosphate + (E,E,E,E,E,E,E,Z,Z) Decaprenyl diphosphate  (cytosol)

2. UDPDPS2
   Isopentenyl diphosphate + (E,E,E,E,E,E,E,Z,Z) Decaprenyl diphosphate => Diphosphate + Undecaprenyl diphosphate  (cytosol)
   Genes: WP_062464258.1

3. Decaprenyl synthase, EC 2.5.1.91
   Farnesyl diphosphate + 7 Isopentenyl diphosphate => 7 Diphosphate + All trans Decaprenyl diphosphate  (cytosol)

4. Undecaprenyl-diphosphate synthase
   Isopentenyl diphosphate + All trans Decaprenyl diphosphate => Diphosphate + Undecaprenyl diphosphate  (cytosol)
   Genes: WP_062464258.1